Organism: Kitasatospora aureofaciens. Proteins placed by automatic annotation (unreviewed entries).

Sub-pathway: menaquinol from 1,4-dihydroxy-2-naphthoate
Step 2 of 2: demethylmenaquinone methyltransferase (EC 2.1.1.163). Genes: menG (HS99_0026260, A0A1E7NA03)
  a 2-demethylmenaquinol + S-adenosyl-L-methionine = a menaquinol + S-adenosyl-L-homocysteine + H(+) [RHEA:42640]

Not placed at a step:
Member: futalosine hydrolase (EC 3.2.2.26). Genes: mqnB (HS99_0029145, A0A1E7N7E3)
  futalosine + H2O = dehypoxanthine futalosine + hypoxanthine [RHEA:25904]
Member: aminodeoxyfutalosine synthase (EC 2.5.1.120). Genes: mqnE (HS99_0030810, A0A1E7N6H8)
  3-[(1-carboxyvinyl)-oxy]benzoate + S-adenosyl-L-methionine + H2O = 6-amino-6-deoxyfutalosine + hydrogencarbonate + L-methionine + H(+) [RHEA:33075]
Member: cyclic dehypoxanthinyl futalosine synthase (EC 1.21.98.1). Genes: mqnC (HS99_0026245, A0A1E7NA24)
  dehypoxanthine futalosine + S-adenosyl-L-methionine = cyclic dehypoxanthinylfutalosinate + 5'-deoxyadenosine + L-methionine + H(+) [RHEA:33083]
Member: 5,8-dihydroxy-2-naphthoate synthase (EC 4.1.99.29). Genes: mqnD (HS99_0029140, A0A1E7N7B2)
  cyclic dehypoxanthinylfutalosinate = 1,4-dihydroxy-6-naphthoate + dihydroxyacetone [RHEA:33087]
Member: chorismate dehydratase (EC 4.2.1.151). Genes: mqnA (HS99_0026235, A0A1E7N9Z6)
  chorismate = 3-[(1-carboxyvinyl)-oxy]benzoate + H2O [RHEA:40051]
Other members. Genes: HS99_0019605 (A0A1E7NDV1)

Pathway: menaquinone biosynthesis (quinol/quinone metabolism) in Kitasatospora aureofaciens.
